Arginine biosynthesis in Rhodomicrobium vannielii ATCC 17100

Genome GCF_000166055.1 (Alphaproteobacteria); 10 of 12 orthologous groups present.

- ArgJ, Glutamate N-acetyltransferase (ornithine transacetylase) (COG1364; EC 2.3.1.1;EC 2.3.1.35): RVAN_RS00615 (WP_013417821.1, 416 aa)
- ArgB, N-acetylglutamate kinase (COG0548; EC 2.7.2.8): RVAN_RS07930 (WP_245258059.1, 277 aa)
- ArgC, N-acetyl-gamma-glutamylphosphate reductase (COG0002; EC 1.2.1.38): RVAN_RS16225 (WP_013420790.1, 351 aa)
- ArgD, Acetylornithine aminotransferase (COG4992; EC 2.6.1.11;EC 2.6.1.17): RVAN_RS11970 (WP_013419981.1, 393 aa), RVAN_RS12540 (WP_013420082.1, 463 aa), RVAN_RS15510 (WP_013420658.1, 411 aa)
- ArgE, Acetylornithine deacetylase (COG0624; EC 3.5.1.16): RVAN_RS00495 (WP_013417797.1, 372 aa), RVAN_RS15670 (WP_013420690.1, 383 aa), RVAN_RS16510 (WP_245258003.1, 526 aa)
- CarA, Carbamoylphosphate synthase small subunit (COG0505; EC 6.3.5.5): RVAN_RS17545 (WP_013421039.1, 405 aa)
- CarB, Carbamoylphosphate synthase large subunit (COG0458; EC 6.3.5.5): RVAN_RS10870 (WP_013419771.1, 1109 aa)
- ArgF, Ornithine carbamoyltransferase (COG0078; EC 2.1.3.3): RVAN_RS11965 (WP_245257982.1, 312 aa)
- ArgG, Argininosuccinate synthase (COG0137; EC 6.3.4.5): RVAN_RS16070 (WP_013420760.1, 409 aa)
- ArgH, Argininosuccinate lyase (COG0165; EC 4.3.2.1): RVAN_RS12145 (WP_013420015.1, 465 aa)
Not found in this genome: ArgA (COG1246), ArgD (COG0160)
